L-methionine biosynthesis via salvage pathway in Pantoea vagans

Class: Amino-acid biosynthesis. Proteins placed by automatic annotation (unreviewed entries).

Sub-pathway: S-methyl-5-thio-alpha-D-ribose 1-phosphate from S-methyl-5'-thioadenosine (hydrolase route)
Step 1 of 2: adenosylhomocysteine nucleosidase (EC 3.2.2.9); methylthioadenosine nucleosidase (EC 3.2.2.16). Genes: mtnN (LK04_15010, A0A0U3USS4)
  S-methyl-5'-thioadenosine + H2O = 5-(methylsulfanyl)-D-ribose + adenine [RHEA:13617]
  5'-deoxyadenosine + H2O = 5-deoxy-D-ribose + adenine [RHEA:29859]
  S-adenosyl-L-homocysteine + H2O = S-(5-deoxy-D-ribos-5-yl)-L-homocysteine + adenine [RHEA:17805]
Step 2 of 2: S-methyl-5-thioribose kinase (EC 2.7.1.100). Genes: mtnK (LK04_14610, A0A0U3THY8)
  5-(methylsulfanyl)-D-ribose + ATP = 5-(methylsulfanyl)-alpha-D-ribose 1-phosphate + ADP + H(+) [RHEA:22312]

Sub-pathway: L-methionine from S-methyl-5-thio-alpha-D-ribose 1-phosphate
Step 1 of 6: S-methyl-5-thioribose-1-phosphate isomerase (EC 5.3.1.23). Genes: mtnA (LK04_14615, A0A0U3UTT3)
  5-(methylsulfanyl)-alpha-D-ribose 1-phosphate = 5-(methylsulfanyl)-D-ribulose 1-phosphate [RHEA:19989]
  5-deoxy-alpha-D-ribose 1-phosphate = 5-deoxy-D-ribulose 1-phosphate [RHEA:61296]
Step 2 of 6: methylthioribulose 1-phosphate dehydratase (EC 4.2.1.109). Genes: mtnB (LK04_14630, A0A0U3K1J9)
  5-(methylsulfanyl)-D-ribulose 1-phosphate = 5-methylsulfanyl-2,3-dioxopentyl phosphate + H2O [RHEA:15549]
Step 3 of 6: acireductone synthase (EC 3.1.3.77). Genes: mtnC (LK04_14625, A0A0U3KY35)
  5-methylsulfanyl-2,3-dioxopentyl phosphate + H2O = 1,2-dihydroxy-5-(methylsulfanyl)pent-1-en-3-one + phosphate [RHEA:21700]
Step 5 of 6: acireductone dioxygenase (Ni(2+)-requiring) (EC 1.13.11.53); acireductone dioxygenase (Fe(2+)-requiring) (EC 1.13.11.54). Genes: mtnD (LK04_14620, A0A0U3UUA6)
  1,2-dihydroxy-5-(methylsulfanyl)pent-1-en-3-one + O2 = 3-(methylsulfanyl)propanoate + CO + formate + 2 H(+) [RHEA:14161]
  1,2-dihydroxy-5-(methylsulfanyl)pent-1-en-3-one + O2 = 4-methylsulfanyl-2-oxobutanoate + formate + 2 H(+) [RHEA:24504]
